# Bacillus sp. SI2

Carbohydrate-active enzymes of this genome, by CAZy family (locus or protein name [GenBank protein]).
Taxonomy ID: 3077323
Lineage: cellular organisms; Bacteria; Bacillati; Bacillota; Bacilli; Caryophanales; Bacillaceae; Bacillus; unclassified Bacillus (in: firmicutes)
Glycoside Hydrolases (GH) in 27 proteins; GlycosylTransferases (GT) in 48 proteins; Carbohydrate Esterases (CE) in 12 proteins; Auxiliary Activitys (AA) in 2 proteins; Carbohydrate-Binding Modules (CBM) in 15 proteins

GH4 (1): RS401_26150 (CelF) [WNV19581.1]
GH8 (1): RS401_12985 [WNV22205.1]
GH13 (5): RS401_19965 (MalL) [WNV18438.1]; RS401_03305 (TreC) [WNV20425.1]; RS401_17210 (AmyS) [WNV17928.1]; RS401_02020 [WNV20192.1]; RS401_05885 [WNV20890.1]
GH18 (1): RS401_18380 [WNV18143.1]
GH18+CBM2 (1): RS401_02090 [WNV20206.1]
GH18+CE4+GT2 (1): RS401_16935 [WNV17877.1]
GH23 (3): RS401_17490 [WNV17977.1]; RS401_08455 [WNV21379.1]; RS401_17505 [WNV17980.1]
GH25 (2): RS401_17025 [WNV17894.1]; RS401_17495 [WNV17978.1]
GH73 (1): RS401_02160 [WNV20220.1]
GH113 (1): RS401_15865 [WNV17687.1]
GH126 (1): RS401_26235 [WNV19597.1]
GH170 (3): RS401_04155 [WNV20569.1]; RS401_04340 [WNV20605.1]; RS401_04185 [WNV20575.1]
GHnc (1): RS401_09660 [WNV21607.1]
GT1 (3): RS401_15175 [WNV17564.1]; RS401_12830 [WNV22180.1]; RS401_10205 [WNV21712.1]
GT2 (9): RS401_08085 [WNV21308.1]; RS401_11055 [WNV21867.1]; RS401_06125 [WNV20937.1]; RS401_16950 [WNV17880.1]; RS401_26335 [WNV19614.1]; RS401_06145 [WNV20941.1]; RS401_24750 [WNV19317.1]; RS401_27290 [WNV19801.1]; RS401_24770 [WNV19321.1]
GT2+GT2 (6): RS401_14645 [WNV17478.1]; RS401_14625 [WNV17475.1]; RS401_02390 [WNV20265.1]; RS401_14640 [WNV22438.1]; RS401_17360 [WNV17955.1]; RS401_02405 [WNV22369.1]
GT4 (8): RS401_26495 [WNV19646.1]; RS401_24730 [WNV19313.1]; RS401_27255 [WNV19794.1]; RS401_23960 [WNV19190.1]; RS401_26515 [WNV19650.1]; RS401_07805 (BshA) [WNV21258.1]; RS401_08090 [WNV21309.1]; RS401_26500 [WNV19647.1]
GT5 (1): RS401_24455 (GlgA) [WNV22499.1]
GT26 (2): RS401_13895 [WNV17335.1]; RS401_27250 [WNV19793.1]
GT28 (3): RS401_21200 (MurG) [WNV18669.1]; RS401_02420 [WNV20270.1]; RS401_19435 (MurG) [WNV22465.1]
GT35 (1): RS401_24450 (GlgP) [WNV19284.1]
GT51 (6): RS401_05535 [WNV20824.1]; RS401_07400 [WNV21181.1]; RS401_07875 [WNV21271.1]; RS401_27025 [WNV19748.1]; RS401_02760 [WNV20319.1]; RS401_11345 [WNV21920.1]
GT87 (1): RS401_24760 [WNV19319.1]
GT102 (1): RS401_11060 [WNV21868.1]
GT119 (5): RS401_19625 (FtsW) [WNV18371.1]; RS401_19440 (SpovE) [WNV18340.1]; RS401_20700 [WNV18580.1]; RS401_05375 [WNV20795.1]; RS401_06120 [WNV20936.1]
GTnc (1): RS401_17340 (fragment) [WNV22456.1]
CE4 (9): RS401_14260 [WNV17403.1]; RS401_17895 (PdaB) [WNV18052.1]; RS401_09020 [WNV21487.1]; RS401_26125 [WNV19576.1]; RS401_09620 [WNV21599.1]; RS401_18915 [WNV18239.1]; RS401_00725 (PdaB) [WNV19992.1]; RS401_09685 [WNV21612.1]; RS401_02295 (PdaA) [WNV20246.1]
CE9 (1): RS401_20185 (NagA) [WNV22473.1]
CE14 (1): RS401_07800 (Bshb1) [WNV21257.1]
AA10 (1): RS401_13670 [WNV22332.1]
AA10+CBM5 (1): RS401_13520 [WNV22306.1]
CBM34+GH13 (1): RS401_19960 [WNV18437.1]
CBM41+CBM48+GH13 (1): RS401_13220 (PulA) [WNV22249.1]
CBM48+GH13 (1): RS401_24470 (GlgB) [WNV19287.1]
CBM50 (4): RS401_22325 (SpoviD) [WNV18881.1]; RS401_07560 [WNV21212.1]; RS401_22060 (ExsA) [WNV18831.1]; RS401_07525 [WNV21205.1]
CBM50+CBM50 (1): RS401_18555 [WNV18176.1]
CBM50+CBM50+GH18 (1): RS401_17845 [WNV18042.1]
CBM68+CBM48+GH13 (1): RS401_23650 (PulA) [WNV19129.1]
CBMnc (1): RS401_15400 [WNV17604.1]